KBase model GCF_001477655.1: Vitamin B6 metabolism
Organism: Methanobrevibacter millerae
7 reactions and 2 genes.
The model file names no subsystems; reactions are grouped by the subsystem or pathway that their identifiers have in BiGG, VMH, KEGG or MetaCyc, so a group may be only a fragment of its pathway.

- H2O + 4-(Phosphonooxy)-threonine -> Phosphate + 4-Hydroxy-L-threonine in the cytosol. O-Phospho-4-hydroxy-L-threonine phospho-lyase (adding water) (EC 4.2.3.1), encoded by thrC [SM9_RS04155].
- ATP + Pyridoxol <-> ADP + H+ + Pyridoxine phosphate in the cytosol. ATP:pyridoxine 5'-phosphotransferase (EC 2.7.1.-, 2.7.1.35), encoded by SM9_RS05385.
- ATP + PM <-> ADP + H+ + Pyridoxamine phosphate in the cytosol. ATP:pyridoxal 5'-phosphotransferase (EC 2.7.1.35), encoded by SM9_RS05385.
- Pyruvate + Pyridoxamine phosphate -> Pyridoxal phosphate + D-Alanine in the cytosol. Pyridoxamine-5'-phosphate:2-oxoglutarate aminotransferase (EC 2.6.1.54), no gene assigned.
- ATP + Pyridoxal <-> ADP + Pyridoxal phosphate + H+ in the cytosol. ATP:pyridoxal 5'-phosphotransferase (EC 2.7.1.35), encoded by SM9_RS05385.
- Pyruvate + PM -> L-Alanine + Pyridoxal in the cytosol. Pyridoxamine:pyruvate aminotransferase (EC 2.6.1.30), no gene assigned.
- L-Glutamine + Glyceraldehyde3-phosphate + D-Ribulose5-phosphate -> 3 H2O + Phosphate + Pyridoxal phosphate + L-Glutamate + H+ in the cytosol. Pyridoxal 5-phosphate synthase, no gene assigned.

Genes: SM9_RS05385, thrC